S-adenosylmethioninamine biosynthesis in Myotis brandtii

Class: Amine and polyamine biosynthesis. Proteins placed by automatic annotation (unreviewed entries).

Sub-pathway: S-adenosylmethioninamine from S-adenosyl-L-methionine
Step 1 of 1: adenosylmethionine decarboxylase (EC 4.1.1.50). Genes: D623_10005257 (S7MEP5), D623_10034650 (S7NPF3), D623_10017353 (S7Q7R8)
  S-adenosyl-L-methionine + H(+) = S-adenosyl 3-(methylsulfanyl)propylamine + CO2 [RHEA:15981]
